EMBL GEMs Bacillus boroniphilus JCM 21738: Nucleotide Salvage Pathway
Organism: Bacillus boroniphilus JCM 21738
82 reactions and 43 genes.
The model file names no subsystems; reactions are grouped by the subsystem or pathway that their identifiers have in BiGG, VMH, KEGG or MetaCyc, so a group may be only a fragment of its pathway.

reaction | equation | compartment | EC | gene rule | PMID
Adenylate kinase | AMP + ATP <=> 2 ADP | cytosol | 2.7.4.3 | WP_023626410.1 | -
Adenylate cyclase | ATP => CAMP + Diphosphate | cytosol | 4.6.1.1 | - | -
3',5'-cyclic-nucleotide phosphodiesterase | CAMP + H2O => AMP + H+ | cytosol | 3.1.4.53 | WP_023615191.1 or WP_031308250.1 or WP_081742072.1 | -
ADPribose diphosphatase | ADPribose + H2O => AMP + 2 H+ + Alpha-D-Ribose 5-phosphate | cytosol | 3.6.1.13 | WP_023613413.1 or WP_023627452.1 | -
ATP amine hydrolysis (spontaneous) | ATP + H+ + H2O => ITP + Ammonium | cytosol | 3.5.4.18 | none (spontaneous) | -
Nucleoside-triphosphatase (ITP) | H2O + ITP => H+ + IDP + Phosphate | cytosol | 3.6.1.5 | WP_023614938.1 or WP_023626945.1 | -
Nucleoside triphosphate pyrophosphorylase (itp) | H2O + ITP => H+ + IMP + Diphosphate | cytosol | 3.6.1.8 | WP_081742015.1 | -
Cytosine deaminase | Cytosine + H+ + H2O => Ammonium + Uracil | cytosol | 3.5.4.1 | WP_023627811.1 | -
Deoxyuridine phosphorylase | Deoxyuridine + Phosphate <=> 2-Deoxy-D-ribose 1-phosphate + Uracil | cytosol | 2.4.2.4 | - | -
Purine-nucleoside phosphorylase (Deoxyadenosine) | Deoxyadenosine + Phosphate <=> 2-Deoxy-D-ribose 1-phosphate + Adenine | cytosol | 2.4.2.1 | WP_023627459.1 | -
Purine-nucleoside phosphorylase (Deoxyguanosine) | Deoxyguanosine + Phosphate <=> 2-Deoxy-D-ribose 1-phosphate + Guanine | cytosol | 2.4.2.4 | WP_023627459.1 | -
Purine-nucleoside phosphorylase (Deoxyinosine) | Deoxyinosine + Phosphate <=> 2-Deoxy-D-ribose 1-phosphate + Hypoxanthine | cytosol | 2.4.2.4 | WP_023627459.1 | -
Thymidine phosphorylase | Phosphate + Thymidine <=> 2-Deoxy-D-ribose 1-phosphate + Thymine | cytosol | 2.4.2.4 | - | -
Hypoxanthine phosphoribosyltransferase (Hypoxanthine) | Hypoxanthine + 5-Phospho-alpha-D-ribose 1-diphosphate => IMP + Diphosphate | cytosol | 2.4.2.8 | WP_023613297.1 | -
Purine-nucleoside phosphorylase (Inosine) | Inosine + Phosphate <=> Hypoxanthine + Alpha-D-Ribose 1-phosphate | cytosol | 2.4.2.15 | WP_023627459.1 | -
Purine-nucleoside phosphorylase (Adenosine) | Adenosine + Phosphate <=> Adenine + Alpha-D-Ribose 1-phosphate | cytosol | 2.4.2.1 | WP_023627459.1 | -
Adenine phosphoribosyltransferase | Adenine + 5-Phospho-alpha-D-ribose 1-diphosphate => AMP + Diphosphate | cytosol | 2.4.2.8 | WP_023627178.1 | -
Purine-nucleoside phosphorylase (Guanosine) | Guanosine + Phosphate <=> Guanine + Alpha-D-Ribose 1-phosphate | cytosol | 2.4.2.15 | WP_023627459.1 | -
Guanine deaminase | Guanine + H+ + H2O => Ammonium + Xanthine | cytosol | 3.5.4.3 | WP_023627811.1 | -
Purine-nucleoside phosphorylase (Xanthosine) | Phosphate + Xanthosine <=> Alpha-D-Ribose 1-phosphate + Xanthine | cytosol | 2.4.2.1 | WP_023627459.1 | -
Xanthine phosphoribosyltransferase | 5-Phospho-alpha-D-ribose 1-diphosphate + Xanthine => Diphosphate + Xanthosine 5'-phosphate | cytosol | 2.4.2.8 | WP_023614701.1 | -
5'-nucleotidase (XMP) | H2O + Xanthosine 5'-phosphate => Phosphate + Xanthosine | cytosol | 3.1.3.5 | WP_034331246.1 | -
Guanine phosphoribosyltransferase | Guanine + 5-Phospho-alpha-D-ribose 1-diphosphate => GMP + Diphosphate | cytosol | 2.4.2.8 | WP_023613297.1 | -
Guanylate kinase (GMP:ATP) | ATP + GMP <=> ADP + GDP | cytosol | 2.7.4.8 | WP_023614948.1 or WP_023626526.1 | -
5'-nucleotidase (GMP) | GMP + H2O => Guanosine + Phosphate | cytosol | 3.1.3.5 | WP_034331246.1 | -
Uracil phosphoribosyltransferase | 5-Phospho-alpha-D-ribose 1-diphosphate + Uracil => Diphosphate + UMP | cytosol | 2.4.2.9 | WP_023613573.1 or WP_023614967.1 | -
5'-nucleotidase (UMP) | H2O + UMP => Phosphate + Uridine | cytosol | 3.1.3.5 | WP_034331246.1 | -
Uridine kinase  ATPUridine | ATP + Uridine => ADP + H+ + UMP | cytosol | 2.7.1.48 | WP_023627206.1 or WP_031307860.1 | -
UMP kinase | ATP + UMP <=> ADP + UDP | cytosol | 2.7.4.4 | WP_023614862.1 or WP_023627520.1 | -
Uridine kinase (GTP:Uridine) | GTP + Uridine => GDP + H+ + UMP | cytosol | 2.7.1.48 | WP_023627206.1 or WP_031307860.1 | -
Cytidylate kinase (CMP) | ATP + CMP <=> ADP + CDP | cytosol | 2.7.4.25 | WP_023627520.1 | -
Nucleoside-diphosphate kinase (ATP:CDP) | ATP + CDP <=> ADP + CTP | cytosol | 2.7.4.6 | WP_023627540.1 | -
Nucleoside-triphosphatase (CTP) | CTP + H2O => CDP + H+ + Phosphate | cytosol | 3.6.1.5 | WP_023614938.1 | -
Ribonucleoside-diphosphate reductase (CDP) | CDP + Reduced thioredoxin => DCDP + H2O + Oxidized thioredoxin | cytosol | 1.17.4.1 | WP_023627075.1 or WP_081742078.1 | -
Cytidylate kinase (dCMP) | ATP + DCMP <=> ADP + DCDP | cytosol | 2.7.4.25 | WP_023627520.1 | -
Nucleoside-diphosphate kinase (ATP:dCDP) | ATP + DCDP <=> ADP + DCTP | cytosol | 2.7.4.6 | WP_023627540.1 | -
Nucleoside triphosphate pyrophosphorylase (dctp) | DCTP + H2O => DCMP + H+ + Diphosphate | cytosol | 3.6.1.65 | WP_023613928.1 | -
5'-nucleotidase (dCMP) | DCMP + H2O => Deoxycytidine + Phosphate | cytosol | 3.1.3.89 | WP_034331246.1 | -
Deoxycytidine deaminase | Deoxycytidine + H+ + H2O => Deoxyuridine + Ammonium | cytosol | 3.5.4.5 | WP_023627001.1 | -
Deoxyuridine kinase (ATP:Deoxyuridine) | ATP + Deoxyuridine => ADP + DUMP + H+ | cytosol | 2.7.1.21 | - | -
5'-nucleotidase (dUMP) | DUMP + H2O => Deoxyuridine + Phosphate | cytosol | 3.1.3.89 | WP_034331246.1 | -
Thymidylate synthase | DUMP + 5,10-Methylenetetrahydrofolate => 7,8-Dihydrofolate + DTMP | cytosol | 2.1.1.45 | - | -
DTMP kinase | ATP + DTMP <=> ADP + DTDP | cytosol | 2.7.4.9 | WP_023613339.1 | -
Nucleoside-diphosphate kinase (ATP:dTDP) | ATP + DTDP <=> ADP + DTTP | cytosol | 2.7.4.6 | WP_023627540.1 | -
5'-nucleotidase (dTMP) | DTMP + H2O => Phosphate + Thymidine | cytosol | 3.1.3.89 | WP_034331246.1 | -
Thymidine kinase (ATP:thymidine) | ATP + Thymidine => ADP + DTMP + H+ | cytosol | 2.7.1.21 | - | -
Uridylate kinase (dUMP) | ATP + DUMP <=> ADP + DUDP | cytosol | 2.7.4.9 | WP_023613339.1 or WP_023614862.1 or WP_023627520.1 | -
Nucleoside-diphosphate kinase (ATP:dUDP) | ATP + DUDP <=> ADP + DUTP | cytosol | 2.7.4.6 | WP_023627540.1 | -
Nucleoside triphosphate pyrophosphorylase (ctp) | CTP + H2O => CMP + H+ + Diphosphate | cytosol | 3.6.1.8 | WP_023613928.1 | -
Ribonucleoside triphosphate reductase  CTP | CTP + Reduced thioredoxin => DCTP + H2O + Oxidized thioredoxin | cytosol | 1.17.4.2 | WP_023626555.1 or WP_023626910.1 | -
Deoxyadenylate kinase | ATP + DAMP <=> ADP + DADP | cytosol | 2.7.4.3 | WP_023626410.1 or WP_034331513.1 | -
Nucleoside-diphosphate kinase (ATP:dADP) | ATP + DADP <=> ADP + DATP | cytosol | 2.7.4.6 | WP_023627540.1 | -
DATP amine hydrolysis (spontaneous) | DATP + H+ + H2O => DITP + Ammonium | cytosol | - | none (spontaneous) | -
Nucleoside triphosphate pyrophosphorylase (ditp) | DITP + H2O => DIMP + H+ + Diphosphate | cytosol | 3.6.1.66 | WP_081742015.1 | -
5'-nucleotidase (dIMP) | DIMP + H2O => Deoxyinosine + Phosphate | cytosol | - | - | -
Diguanylate cyclase | 2 GTP => 2 Diphosphate + Cyclic diguanosine monophosphate | cytosol | - | WP_023613454.1 or WP_023614177.1 or WP_023625967.1 or WP_023626722.1 or WP_023627122.1 or WP_031308032.1 or WP_031308250.1 or WP_052019751.1 or WP_081742103.1 | -
GTP amine hydrolysis (spontaneous) | GTP + H+ + H2O => Ammonium + XTP | cytosol | - | none (spontaneous) | -
Nucleoside triphosphate pyrophosphorylase (xtp) | H2O + XTP => H+ + Diphosphate + Xanthosine 5'-phosphate | cytosol | 3.6.1.66 | WP_081742015.1 | -
Insosine kinase | ATP + Inosine => ADP + H+ + IMP | cytosol | 2.7.1.73 | - | -
Linear diguanylate phosphodiesterase | H2O + 5-Phosphoguanylyl(3->5)guanosine => 2 GMP + H+ | cytosol | - | - | -
Nucleoside-diphosphate kinase (ATP:GDP) | ATP + GDP <=> ADP + GTP | cytosol | 2.7.4.6 | WP_023627540.1 | -
Nucleoside-diphosphate kinase (ATP:UDP) | ATP + UDP <=> ADP + UTP | cytosol | 2.7.4.6 | WP_023627540.1 | -
Ribonucleoside triphosphate reductase  UTP | Reduced thioredoxin + UTP => DUTP + H2O + Oxidized thioredoxin | cytosol | 1.17.4.2 | WP_023626555.1 or WP_023626910.1 | -
Nicotinate-nucleotide adenylyltransferase | ATP + H+ + Nicotinate D-ribonucleotide <=> Deamino-NAD+ + Diphosphate | cytosol | 2.7.7.18 | WP_023627234.1 | -
5'-nucleotidase (CMP) | CMP + H2O => Cytidine + Phosphate | cytosol | 3.1.3.91 | WP_034331246.1 | -
Cytidine deaminase | Cytidine + H+ + H2O => Ammonium + Uridine | cytosol | 3.5.4.5 | WP_023627001.1 | -
ATP:cytidine 5'-phosphotransferase | ATP + Cytidine => ADP + CMP + H+ | cytosol | 2.7.1.48 | WP_023627206.1 | -
Cytidine kinase (GTP) | Cytidine + GTP => CMP + GDP + H+ | cytosol | 2.7.1.48 | WP_023627206.1 or WP_031307860.1 | -
5'-nucleotidase (dAMP) | DAMP + H2O => Deoxyadenosine + Phosphate | cytosol | 3.1.3.89 | WP_034331246.1 | -
5'-nucleotidase (AMP) | AMP + H2O => Adenosine + Phosphate | cytosol | 3.1.3.5 | WP_034331246.1 | -
Adenosine kinase | Adenosine + ATP => ADP + AMP + H+ | cytosol | 2.7.1.74 | WP_023613351.1 | -
Nucleoside-triphosphatase (GTP) | GTP + H2O => GDP + H+ + Phosphate | cytosol | 3.6.5.6 | WP_023614938.1 | -
Nucleoside triphosphate pyrophosphorylase (gtp) | GTP + H2O => GMP + H+ + Diphosphate | cytosol | 3.6.1.8 | WP_023614597.1 | -
Ribonucleoside-diphosphate reductase (ADP) | ADP + Reduced thioredoxin => DADP + H2O + Oxidized thioredoxin | cytosol | 1.17.4.1 | WP_023627075.1 or WP_081742078.1 | -
Ribonucleoside-diphosphate reductase (GDP) | GDP + Reduced thioredoxin => DGDP + H2O + Oxidized thioredoxin | cytosol | 1.17.4.1 | WP_023627075.1 or WP_081742078.1 | -
Deoxyguanylate kinase (dGMP:ATP) | ATP + DGMP <=> ADP + DGDP | cytosol | 2.7.4.8 | WP_023614948.1 or WP_023626526.1 | -
Nucleoside-diphosphate kinase (ATP:dGDP) | ATP + DGDP <=> ADP + DGTP | cytosol | 2.7.4.6 | WP_023627540.1 | -
Nucleoside triphosphate pyrophosphorylase (dgtp) | DGTP + H2O => DGMP + H+ + Diphosphate | cytosol | 3.6.1.19 | WP_023614597.1 | -
5'-nucleotidase (dGMP) | DGMP + H2O => Deoxyguanosine + Phosphate | cytosol | 3.1.3.89 | WP_034331246.1 | -
Ribonucleoside-diphosphate reductase (UDP) | Reduced thioredoxin + UDP => DUDP + H2O + Oxidized thioredoxin | cytosol | 1.17.4.1 | WP_023627075.1 or WP_081742078.1 | -
Ribonucleoside triphosphate reductase  ATP | ATP + Reduced thioredoxin => DATP + H2O + Oxidized thioredoxin | cytosol | 1.17.4.2 | WP_023626555.1 or WP_023626910.1 | -
Ribonucleoside triphosphate reductase  GTP | GTP + Reduced thioredoxin => DGTP + H2O + Oxidized thioredoxin | cytosol | 1.17.4.2 | WP_023626555.1 or WP_023626910.1 | -